Organism: Solanum lycopersicum
Source: MapMan bin assignment (PLAZA 5.0)

Genes assigned to this bin (13):
- LOC101245672 (probable serine/threonine-protein kinase At1g54610)
- LOC101246005 (protein IMPAIRED IN BABA-INDUCED STERILITY 1-like)
- LOC101249862 (probable serine/threonine-protein kinase At1g54610)
- LOC101251148 (probable serine/threonine-protein kinase At1g09600)
- LOC101257252 (protein IMPAIRED IN BABA-INDUCED STERILITY 1)
- LOC101263004 (probable serine/threonine-protein kinase At1g54610)
- LOC101263252 (probable serine/threonine-protein kinase At1g09600)
- LOC101266261 (probable serine/threonine-protein kinase At1g54610)
- Solyc04g051460.4
- Solyc04g071920.2
- Solyc06g064660.4
- Solyc07g063130.4
- Solyc10g008280.3

MapMan bin: Protein modification > phosphorylation > CMGC protein kinase superfamily > CDK protein kinase families > protein kinase (CDK9)
Identifier: 18.4.3.1.8
Parent bin: Protein modification > phosphorylation > CMGC protein kinase superfamily > CDK protein kinase families
